Recruitment and ATM-mediated phosphorylation of repair and signaling proteins at DNA double strand breaks

Organism: Schizosaccharomyces pombe
Source: Reactome R-SPO-5693565

Inferred computationally, by protein orthology, from the curated human pathway; names of forms and residue numbers follow that pathway's proteins.

PMID: 18077395, 10802669, 19234442, 12364621, 18001825, 22589545, 22373579, 17553757, 14695167, 10550055, 21293379, 16377563, 9488723, 10866324, 23333306, 18483401, 17525340, 15201865, 22234877, 18006705, 18001824, 11025670, 19001859, 19203579, 20023648, 12949583, 19092802, 19203578, 14532133, 11571274, 16651405

Part of: DNA Double Strand Break Response

Steps, following the curated links (steps without a link are placed after those that make their inputs):

(1) p-T68-CHEK2 dimerizes
2 p-T68-CHEK2 (mek1) => p-T68-CHEK2 dimer
Takes place in: nucleoplasm
Where:
  p-T68-CHEK2 (mek1): with O-phospho-L-threonine at 68
  p-T68-CHEK2 dimer = complex of 2 p-T68-CHEK2 (mek1)
PMID: 19782031
Leads to: step 2

(2) p-T68-CHEK2 autophosphorylates
p-T68-CHEK2 dimer + 3 ATP => 3 ADP + 2 p-S,3T-CHEK2 (mek1)
Takes place in: nucleoplasm
Catalysed by: p-T68-CHEK2 dimer, protein serine/threonine kinase activity (EC 2.7.11.-)
Where:
  p-S,3T-CHEK2 (mek1): with O-phospho-L-threonine at 68, O-phospho-L-serine at 379, O-phospho-L-threonine at 383, O-phospho-L-threonine at 387
PMID: 11390408, 19782031, 18644861
Leads on, in another pathway, to: Phosphorylation of Cdc25C at Ser216 by CHEK2 (in Chk1/Chk2(Cds1) mediated inactivation of Cyclin B:Cdk1 complex); Phosphorylation of CDC25A by CHEK2 (in Ubiquitin-Mediated Degradation of Phosphorylated Cdc25A)

(3) ATM phosphorylates NBN
ATP + DNA DSBs:MRN:p-S1981,Ac-K3016-ATM:KAT5 => ADP + DNA DSB:p-MRN:p-S1981,Ac-K3016-ATM:KAT5
Takes place in: nucleoplasm
Catalysed by: DNA DSBs:MRN:p-S1981,Ac-K3016-ATM:KAT5, protein serine/threonine kinase activity (active unit: Homologues of p-S1981,Ac-K3016-ATM) (EC 2.7.11.-)
Where:
  DNA DSBs:MRN:p-S1981,Ac-K3016-ATM:KAT5 = complex of Homologues of p-S1981,Ac-K3016-ATM, DNA DSBs:MRN, Ghost homologue of KAT5
  Homologues of p-S1981,Ac-K3016-ATM = any of phospho-tel1, phospho-rad3
  phospho-tel1: with O-phospho-L-serine at 1981, N6-acetyl-L-lysine at 3016
  phospho-rad3: with O-phospho-L-serine at 1981, N6-acetyl-L-lysine at 3016
  DNA DSBs:MRN = complex of MRN, DNA double-strand break ends
  MRN = complex of nbs1, RAD50, MRE11A (rad32)
  DNA DSB:p-MRN:p-S1981,Ac-K3016-ATM:KAT5 = complex of DNA DSBs:p-MRN, Homologues of p-S1981,Ac-K3016-ATM, Ghost homologue of KAT5
  DNA DSBs:p-MRN = complex of p-MRN, DNA double-strand break ends
  p-MRN = complex of RAD50, phospho-nbs1, MRE11A (rad32)
  phospho-nbs1: with O-phospho-L-serine at 343
PMID: 12773400, 15064416, 10802669, 10766245, 12861053
Follows, from another pathway: MRN activates ATM (in Sensing of DNA Double Strand Breaks)

Genes (6): mek1, nbs1, rad3, rad32, rad50, tel1